Pathway: One carbon pool by folate - Sphingomonas sanxanigenens
KEGG pathway ssan00670
Organism: Sphingomonas sanxanigenens (Prokaryotes > Bacteria > Alphaproteobacteria > Sphingomonas)
The steps and any description are KEGG's general ones. This genome's genes are matched to them by orthology.
Class: Metabolism > Metabolism of cofactors and vitamins

C1-unit interconversion, prokaryotes (module M00140, partly present):
Step 1: Tetrahydrofolate <=> 5,10-Methylenetetrahydrofolate. 5,10-Methylenetetrahydrofolate + Glycine + H2O <=> Tetrahydrofolate + L-Serine (R00945, EC 2.1.2.1). Catalysed by glycine hydroxymethyltransferase: NX02_29650.
Step 2: 5,10-Methylenetetrahydrofolate <=> 5,10-Methenyltetrahydrofolate. 5,10-Methylenetetrahydrofolate + NADP+ <=> 5,10-Methenyltetrahydrofolate + NADPH (R01220, EC 1.5.1.5). Catalysed by methylenetetrahydrofolate dehydrogenase (NADP+) / methenyltetrahydrofolate cyclohydrolase: NX02_14040, NX02_15650.
Step 3: 5,10-Methenyltetrahydrofolate <=> 10-Formyltetrahydrofolate. 5,10-Methenyltetrahydrofolate + H2O <=> 10-Formyltetrahydrofolate + H+ (R01655, EC 3.5.4.9). Catalysed by methylenetetrahydrofolate dehydrogenase (NADP+) / methenyltetrahydrofolate cyclohydrolase: NX02_14040, NX02_15650.
Step 4: 10-Formyltetrahydrofolate <=> Tetrahydrofolate. Reaction R00943. No gene is listed for this step.

Methionine degradation (module M00035, partly present):
Step 1: L-Methionine => S-Adenosyl-L-methionine. Orthophosphate + Diphosphate + S-Adenosyl-L-methionine <=> ATP + L-Methionine + H2O (R00177, EC 2.5.1.6). Catalysed by S-adenosylmethionine synthetase: NX02_28200.
Step 2: S-Adenosyl-L-methionine => S-Adenosyl-L-homocysteine. S-Adenosyl-L-methionine + DNA cytosine <=> S-Adenosyl-L-homocysteine + 5-Methylcytosine in DNA (R04858, EC 2.1.1.37). Catalysed by DNA (cytosine-5)-methyltransferase 1: NX02_04240, NX02_12280, NX02_22105.
Step 3: S-Adenosyl-L-homocysteine => L-Homocysteine. S-Adenosyl-L-homocysteine + H2O <=> Adenosine + L-Homocysteine (R00192, EC 3.13.2.1). Catalysed by adenosylhomocysteinase: NX02_13505.
Step 4: L-Serine + L-Homocysteine => L-Cystathionine. Reaction R01290. No gene is listed for this step.

Further reactions:
- 5-Methyltetrahydrofolate <=> Tetrahydrofolate. 5-Methyltetrahydrofolate + L-Homocysteine <=> Tetrahydrofolate + L-Methionine (R00946, EC 2.1.1.13). Catalysed by 5-methyltetrahydrofolate--homocysteine methyltransferase: NX02_28280, NX02_28285.
- Tetrahydrofolate <=> 5,10-Methylenetetrahydrofolate. [Protein]-S8-aminomethyldihydrolipoyllysine + Tetrahydrofolate <=> Dihydrolipoylprotein + 5,10-Methylenetetrahydrofolate + Ammonia (R04125, EC 2.1.2.10). Catalysed by glycine cleavage system T protein (aminomethyltransferase): NX02_07970.
- 5,10-Methylenetetrahydrofolate <=> Dihydrofolate. dUMP + 5,10-Methylenetetrahydrofolate <=> Dihydrofolate + dTMP (R02101, EC 2.1.1.45). Catalysed by thymidylate synthase: NX02_22425.
- Dihydrofolate <=> Tetrahydrofolate. Tetrahydrofolate + NAD+ <=> Dihydrofolate + NADH + H+ (R00936, EC 1.5.1.3). Catalysed by dihydrofolate reductase: NX02_22430.
- Dihydrofolate <=> Tetrahydrofolate. Tetrahydrofolate + NADP+ <=> Dihydrofolate + NADPH + H+ (R00939, EC 1.5.1.3). Catalysed by dihydrofolate reductase: NX02_22430.
- 5,10-Methylenetetrahydrofolate => 5-Methyltetrahydrofolate. 5-Methyltetrahydrofolate + NAD+ <=> 5,10-Methylenetetrahydrofolate + NADH + H+ (R07168, EC 1.5.1.54). Catalysed by methylenetetrahydrofolate reductase (NADH): metF (NX02_28275).
- 5,10-Methenyltetrahydrofolate => Folinic acid. Folinic acid <=> 5,10-Methenyltetrahydrofolate + H2O (R02300, EC 2.1.2.10). Catalysed by glycine cleavage system T protein (aminomethyltransferase): NX02_07970.
- Folinic acid => 5,10-Methenyltetrahydrofolate. ATP + Folinic acid + H+ <=> ADP + Orthophosphate + 5,10-Methenyltetrahydrofolate (R02301, EC 6.3.3.2). Catalysed by 5-formyltetrahydrofolate cyclo-ligase: NX02_24020.
- 5,10-Methenyltetrahydrofolate => Tetrahydrofolate. 5'-Phosphoribosylglycinamide + 5,10-Methenyltetrahydrofolate + H2O <=> 5'-Phosphoribosyl-N-formylglycinamide + Tetrahydrofolate (R04326, EC 2.1.2.2). Catalysed by phosphoribosylglycinamide formyltransferase 1: NX02_14290.
- 10-Formyltetrahydrofolate => Tetrahydrofolate. 10-Formyltetrahydrofolate + H2O <=> Formate + Tetrahydrofolate (R00944, EC 3.5.1.10). Catalysed by formyltetrahydrofolate deformylase: NX02_15645.
- 10-Formyltetrahydrofolate <=> Tetrahydrofolate. 10-Formyltetrahydrofolate + 5'-Phosphoribosylglycinamide <=> Tetrahydrofolate + 5'-Phosphoribosyl-N-formylglycinamide (R04325, EC 2.1.2.2). Catalysed by phosphoribosylglycinamide formyltransferase 1: NX02_14290.
- 10-Formyltetrahydrofolate <=> Tetrahydrofolate. 10-Formyltetrahydrofolate + 1-(5'-Phosphoribosyl)-5-amino-4-imidazolecarboxamide <=> Tetrahydrofolate + 1-(5'-Phosphoribosyl)-5-formamido-4-imidazolecarboxamide (R04560, EC 2.1.2.3). Catalysed by phosphoribosylaminoimidazolecarboxamide formyltransferase / IMP cyclohydrolase: NX02_25855.
- Folate => Tetrahydrofolate. Tetrahydrofolate + 2 NAD+ <=> Folate + 2 NADH + 2 H+ (R00937, EC 1.5.1.3). Catalysed by dihydrofolate reductase: NX02_22430.
- Folate => Tetrahydrofolate. Tetrahydrofolate + 2 NADP+ <=> Folate + 2 NADPH + 2 H+ (R00940, EC 1.5.1.3). Catalysed by dihydrofolate reductase: NX02_22430.
- Folate <=> Dihydrofolate. Dihydrofolate + NAD+ <=> Folate + NADH + H+ (R02235, EC 1.5.1.3). Catalysed by dihydrofolate reductase: NX02_22430.
- Folate <=> Dihydrofolate. Dihydrofolate + NADP+ <=> Folate + NADPH + H+ (R02236, EC 1.5.1.3). Catalysed by dihydrofolate reductase: NX02_22430.

Other genes on the map:
- NX02_07980: glycine dehydrogenase subunit 1 [K00282; EC 1.4.4.2]
- NX02_07985: glycine dehydrogenase subunit 2 [K00283; EC 1.4.4.2]
- NX02_16520: dihydrolipoamide dehydrogenase [K00382; EC 1.8.1.4]
- NX02_20520: dihydrolipoamide dehydrogenase [K00382; EC 1.8.1.4]
- NX02_07975: glycine cleavage system protein H [K02437]

Modules complete in this genome:
- Tetrahydrofolate biosynthesis, GTP => THF (M00126)
- Glycine cleavage system (M00621)
